Cell wall organisation > hemicellulose > arabinogalactan > biosynthesis > beta-1,6-galactosyltransferase
Coffea canephora, MapMan bin assignment (PLAZA 5.0)

Identifier: 21.2.5.1.2
Parent bin: Cell wall organisation > hemicellulose > arabinogalactan > biosynthesis

Genes assigned to this bin (1):
- Cc01_g09370
